L-threonine degradation via oxydo-reductase pathway in Billgrantia gudaonensis

Class: Amino-acid degradation. Proteins placed by automatic annotation (unreviewed entries).

Sub-pathway: glycine from L-threonine
Step 1 of 2: L-threonine 3-dehydrogenase (EC 1.1.1.103). Genes: tdh (SAMN04487954_11331, A0A1G9A2Y6)
  L-threonine + NAD(+) = (2S)-2-amino-3-oxobutanoate + NADH + H(+) [RHEA:13161]
Step 2 of 2: glycine C-acetyltransferase (EC 2.3.1.29). Genes: kbl (SAMN04487954_11332, A0A1G9A2M2)
  glycine + acetyl-CoA = (2S)-2-amino-3-oxobutanoate + CoA [RHEA:20736]
